AGORA2 Lachnospiraceae nov ERR1203950: Glycerophospholipid metabolism (part 1 of 2)
Organism: Lachnospiraceae nov ERR1203950
168 reactions and 23 genes.
Reactions are grouped by the subsystem they have in other AGORA2 strains.

reaction | equation | compartment | EC | gene rule | PMID
anteisoheptadecanoyl-UDP-glucosyltransferase (monoglucosyl) | 1,2-Dianteisoheptadecanoyl-sn-glycerol + UDPglucose <-> H+ + Monoglucosyl-1,2 dianteisoheptadecanoylglycerol + UDP | cytoplasm | - | ERR1203950.contigs.RAST.CDS.658 | -
anteisoheptadecanoyl-UDP-glucosyltransferase (diglucosyl) | Monoglucosyl-1,2 dianteisoheptadecanoylglycerol + UDPglucose <-> Diglucosyl-1,2 dianteisoheptadecanoylglycerol + H+ + UDP | cytoplasm | - | ERR1203950.contigs.RAST.CDS.658 | -
14-methyl-hexa-decanoyl-ACP[acyl-carrier-protein] transferase | 14-methyl-hexa-decanoyl-ACP + CoA <-> acyl carrier protein + fa12coa,Anteiso-C17:0 CoA Anteisoheptadecanoyl-CoA | cytoplasm | 2.3.1.180 | ERR1203950.contigs.RAST.CDS.1158 | -
2-methylbutanoyl-CoA[acyl-carrier-protein] transferase | 2-methylbutanoyl-CoA(4-) + acyl carrier protein <-> 2-methylbutanoyl-ACP,2-methylbutyryl-ACP + CoA | cytoplasm | 2.3.1.180 | ERR1203950.contigs.RAST.CDS.1158 | -
12-methyl-tetra-decanoyl-ACP[acyl-carrier-protein] transferase | 12-methyl-tetra-decanoyl-ACP + CoA <-> acyl carrier protein + fa4coa,Anteiso-C15:0 CoA Anteisopentadecanoyl-CoA | cytoplasm | 2.3.1.180 | ERR1203950.contigs.RAST.CDS.1158 | -
2-methylpropionyl-CoA[acyl-carrier-protein] transferase | acyl carrier protein + isobutyryl-CoA(4-) <-> 2-methylpropionyl-ACP,isobutyryl-ACP + CoA | cytoplasm | 2.3.1.180 | ERR1203950.contigs.RAST.CDS.1158 | -
14-methyl-pentadecanoyl-ACP[acyl-carrier-protein] transferase | 14-methyl-pentadecanoyl-ACP + CoA <-> acyl carrier protein + fa6coa,Iso-C16:0 CoA Isohexadecanoyl-CoA | cytoplasm | 2.3.1.180 | ERR1203950.contigs.RAST.CDS.1158 | -
15-methyl-hexa-decanoyl-ACP[acyl-carrier-protein] transferase | 15-methyl-hexa-decanoyl-ACP + CoA <-> acyl carrier protein + fa11coa, Iso-C17:0 CoA Isoheptadecanoyl-CoA | cytoplasm | 2.3.1.180 | ERR1203950.contigs.RAST.CDS.1158 | -
13-methyl-tetra-decanoyl-ACP[acyl-carrier-protein] transferase | 13-methyl-tetra-decanoyl-ACP + CoA <-> acyl carrier protein + fa3coa,Iso-C15:0 CoA Isopentadecanoyl-CoA | cytoplasm | 2.3.1.180 | ERR1203950.contigs.RAST.CDS.1158 | -
12-methyl-tridecanoyl-ACP[acyl-carrier-protein] transferase | 12-methyl-tridecanoyl-ACP + CoA <-> acyl carrier protein + fa1coa,Iso-C14:0 CoA Isotetradecanoyl-CoA | cytoplasm | 2.3.1.180 | ERR1203950.contigs.RAST.CDS.1158 | -
3-methylbutanoyl-CoA[acyl-carrier-protein] transferase | acyl carrier protein + Isovaleryl-CoA <-> 3-methylbutanoyl-ACP,isovaleryl-ACP + CoA | cytoplasm | 2.3.1.180 | ERR1203950.contigs.RAST.CDS.1158 | -
hexadecanoyl-ACP[acyl-carrier-protein] transferase | CoA + Palmitoyl-ACP (n-C16:0ACP) <-> acyl carrier protein + Palmitoyl-CoA (n-C16:0CoA) | cytoplasm | 2.3.1.180 | ERR1203950.contigs.RAST.CDS.1158 | -
stearyl-ACP[acyl-carrier-protein] transferase | CoA + Octadecanoyl-ACP (n-C18:0ACP) <-> acyl carrier protein + Stearoyl-CoA (n-C18:0CoA) | cytoplasm | 2.3.1.180 | ERR1203950.contigs.RAST.CDS.1158 | -
tetradecanoyl-ACP[acyl-carrier-protein] transferase | CoA + Myristoyl-ACP (n-C14:0ACP) <-> acyl carrier protein + Tetradecanoyl-CoA (n-C14:0CoA) | cytoplasm | 2.3.1.180 | ERR1203950.contigs.RAST.CDS.1158 | -
myristoyl-1-acylglycerol-3-phosphate O-acyltransferase | 1-tetradecanoyl-sn-glycerol 3-phosphate + Tetradecanoyl-CoA (n-C14:0CoA) -> CoA + 1,2-ditetradecanoyl-sn-glycerol 3-phosphate | cytoplasm | 2.3.1.51 | ERR1203950.contigs.RAST.CDS.794 or ERR1203950.contigs.RAST.CDS.1936 | -
CDP-diacylglycerol synthetase (n-C14:0) | CTP + H+ + 1,2-ditetradecanoyl-sn-glycerol 3-phosphate -> CDP-1,2-ditetradecanoylglycerol + Diphosphate | cytoplasm | 2.7.7.41 | ERR1203950.contigs.RAST.CDS.553 | -
Phosphatidylglycerol synthase (n-C14:0) | CDP-1,2-ditetradecanoylglycerol + Glycerol 3-phosphate -> CMP + H+ + Phosphatidylglycerophosphate (ditetradecanoyl, n-C14:0) | cytoplasm | 2.7.8.5 | ERR1203950.contigs.RAST.CDS.1894 or ERR1203950.contigs.RAST.CDS.3306 or ERR1203950.contigs.RAST.CDS.2918 | -
phosphatidylglycerol phosphate phosphatase (n-C14:0) | H2O + Phosphatidylglycerophosphate (ditetradecanoyl, n-C14:0) -> Phosphatidylglycerol (ditetradecanoyl, n-C14:0) + phosphate | cytoplasm | 3.1.3.27 | ERR1203950.contigs.RAST.CDS.1598 | -
myristoyl-cardiolipin synthase | 2 Phosphatidylglycerol (ditetradecanoyl, n-C14:0) <-> cardiolipin (tetratetradecanoyl, n-C14:0) + Glycerol | cytoplasm | 2.7.8.- | ERR1203950.contigs.RAST.CDS.1901 or ERR1203950.contigs.RAST.CDS.683 | -
palmitoyl-cardiolipin synthase | 2 Phosphatidylglycerol (dihexadecanoyl, n-C16:0) <-> cardiolipin (tetrahexadecanoyl, n-C16:0) + Glycerol | cytoplasm | 2.7.8.- | ERR1203950.contigs.RAST.CDS.1901 or ERR1203950.contigs.RAST.CDS.683 | -
stearoyl-cardiolipin synthase | 2 Phosphatidylglycerol (dioctadecanoyl, n-C18:0) <-> cardiolipin (tetraoctadecanoyl, n-C18:0) + Glycerol | cytoplasm | 2.7.8.- | ERR1203950.contigs.RAST.CDS.683 or ERR1203950.contigs.RAST.CDS.1901 | -
anteisopentadecanoyl-cardiolipin synthase | 2 Phosphatidylglycerol (12-methyl-tetradecanoyl, anteiso-C15) <-> cardiolipin (12-methyl-tetradecanoyl, anteiso-C15) + Glycerol | cytoplasm | 2.7.8.- | ERR1203950.contigs.RAST.CDS.1901 or ERR1203950.contigs.RAST.CDS.683 | -
anteisoheptadecanoyl-cardiolipin synthase | 2 Phosphatidylglycerol (14-methyl-hexadecanoyl, anteiso-C17) <-> cardiolipin (14-methyl-hexadecanoyl, anteiso-C17) + Glycerol | cytoplasm | 2.7.8.- | ERR1203950.contigs.RAST.CDS.1901 or ERR1203950.contigs.RAST.CDS.683 | -
isotetradecanoyl-cardiolipin synthase | 2 Phosphatidylglycerol (12-methyltridecanoyl, iso-C14) <-> cardiolipin (12-methyl-tridecanoyl, iso-C14) + Glycerol | cytoplasm | 2.7.8.- | ERR1203950.contigs.RAST.CDS.683 or ERR1203950.contigs.RAST.CDS.1901 | -
isopentadecanoyl-cardiolipin synthase | 2 Phosphatidylglycerol (13-methyltetradecanoyl, iso-C15) <-> cardiolipin (13-methyl-tetradecanoyl, iso-C15) + Glycerol | cytoplasm | 2.7.8.- | ERR1203950.contigs.RAST.CDS.683 or ERR1203950.contigs.RAST.CDS.1901 | -
isohexadecanoyl-cardiolipin synthase | 2 Phosphatidylglycerol (14-methylpentadecanoyl, iso-C16) <-> cardiolipin (14-methyl-pentadecanoyl, iso-C16) + Glycerol | cytoplasm | 2.7.8.- | ERR1203950.contigs.RAST.CDS.1901 or ERR1203950.contigs.RAST.CDS.683 | -
isoheptadecanoyl-cardiolipin synthase | 2 Phosphatidylglycerol (15-methyl-hexadecanoyl, iso-C17) <-> cardiolipin (15-methyl-hexadecanoyl, iso-C17) + Glycerol | cytoplasm | 2.7.8.- | ERR1203950.contigs.RAST.CDS.683 or ERR1203950.contigs.RAST.CDS.1901 | -
Glycerol Kinase | ATP + Glycerol -> ADP + Glycerol 3-phosphate + H+ | cytoplasm | 2.7.1.30 | ERR1203950.contigs.RAST.CDS.146 | -
glycerol-3-phosphate acyltransferase (C12:0) | Dodecanoyl-ACP (n-C12:0ACP) + Glycerol 3-phosphate -> 1-acyl-sn-glycerol 3-phosphate(2-) + acyl carrier protein | cytoplasm | 2.3.1.15 | ERR1203950.contigs.RAST.CDS.738 and (ERR1203950.contigs.RAST.CDS.2323 or ERR1203950.contigs.RAST.CDS.657) | -
1-tetradecanoyl-sn-glycerol 3-phosphate O-acyltransferase (n-C12:0) | 1-acyl-sn-glycerol 3-phosphate(2-) + Dodecanoyl-ACP (n-C12:0ACP) -> acyl carrier protein + 1,2-didodecanoyl-sn-glycerol 3-phosphate | cytoplasm | 2.3.1.51 | ERR1203950.contigs.RAST.CDS.1936 or ERR1203950.contigs.RAST.CDS.794 | -
CDP-diacylglycerol synthetase (n-C12:0) | CTP + H+ + 1,2-didodecanoyl-sn-glycerol 3-phosphate -> CDP-1,2-didodecanoylglycerol + Diphosphate | cytoplasm | 2.7.7.41 | ERR1203950.contigs.RAST.CDS.553 | -
Phosphatidylglycerol synthase (n-C12:0) | CDP-1,2-didodecanoylglycerol + Glycerol 3-phosphate -> CMP + H+ + Phosphatidylglycerophosphate (didodecanoyl, n-C12:0) | cytoplasm | 2.7.8.5 | ERR1203950.contigs.RAST.CDS.1894 or ERR1203950.contigs.RAST.CDS.3306 or ERR1203950.contigs.RAST.CDS.2918 | -
phosphatidylglycerol phosphate phosphatase (n-C14:0) | H2O + Phosphatidylglycerophosphate (didodecanoyl, n-C12:0) -> Phosphatidylglycerol (didodecanoyl, n-C12:0) + phosphate | cytoplasm | 3.1.3.27 | ERR1203950.contigs.RAST.CDS.1598 | -
Phosphatidylserine syntase (n-C12:0) | CDP-1,2-didodecanoylglycerol + L-serine -> CMP + H+ + phosphatidylserine (didodecanoyl, n-C12:0) | cytoplasm | 2.7.8.8 | ERR1203950.contigs.RAST.CDS.2263 | -
Phosphatidylserine decarboxylase (n-C12:0) | H+ + phosphatidylserine (didodecanoyl, n-C12:0) -> CO2 + phosphatidylethanolamine (didodecanoyl, n-C12:0) | cytoplasm | 4.1.1.65 | ERR1203950.contigs.RAST.CDS.2264 | -
Lysophospholipase L1 (2-acylglycerophosphotidate, n-C12:0) | 1-acyl-sn-glycerol 3-phosphate(2-) + H2O -> laurate + Glycerol 3-phosphate + H+ | cytoplasm | 3.1.1.5 | ERR1203950.contigs.RAST.CDS.1217 or ERR1203950.contigs.RAST.CDS.1149 or ERR1203950.contigs.RAST.CDS.2877 | -
glycerol-3-phosphate acyltransferase (C14:0) | Glycerol 3-phosphate + Myristoyl-ACP (n-C14:0ACP) -> 1-tetradecanoyl-sn-glycerol 3-phosphate + acyl carrier protein | cytoplasm | 2.3.1.15 | ERR1203950.contigs.RAST.CDS.738 and (ERR1203950.contigs.RAST.CDS.2323 or ERR1203950.contigs.RAST.CDS.657) | -
1-tetradecanoyl-sn-glycerol 3-phosphate O-acyltransferase (n-C14:0) | 1-tetradecanoyl-sn-glycerol 3-phosphate + Myristoyl-ACP (n-C14:0ACP) -> acyl carrier protein + 1,2-ditetradecanoyl-sn-glycerol 3-phosphate | cytoplasm | 2.3.1.51 | ERR1203950.contigs.RAST.CDS.794 or ERR1203950.contigs.RAST.CDS.1936 | -
Lysophospholipase L1 (2-acylglycerophosphotidate, n-C14:0) | 1-tetradecanoyl-sn-glycerol 3-phosphate + H2O -> Glycerol 3-phosphate + H+ + tetradecanoate (n-C14:0) | cytoplasm | 3.1.1.5 | ERR1203950.contigs.RAST.CDS.1217 or ERR1203950.contigs.RAST.CDS.2877 or ERR1203950.contigs.RAST.CDS.1149 | -
glycerol-3-phosphate acyltransferase (C14:1) | Glycerol 3-phosphate + cis-tetradec-7-enoyl-[acyl-carrier protein] (n-C14:1) -> 1-tetradec-7-enoyl-sn-glycerol 3-phosphate + acyl carrier protein | cytoplasm | 2.3.1.15 | ERR1203950.contigs.RAST.CDS.738 and (ERR1203950.contigs.RAST.CDS.657 or ERR1203950.contigs.RAST.CDS.2323) | -
1-tetradec-7-enoyl-sn-glycerol 3-phosphate O-acyltransferase (n-C14:1) | 1-tetradec-7-enoyl-sn-glycerol 3-phosphate + cis-tetradec-7-enoyl-[acyl-carrier protein] (n-C14:1) -> acyl carrier protein + 1,2-ditetradec-7-enoyl-sn-glycerol 3-phosphate | cytoplasm | 2.3.1.51 | ERR1203950.contigs.RAST.CDS.1936 or ERR1203950.contigs.RAST.CDS.794 | -
CDP-diacylglycerol synthetase (n-C14:1) | CTP + H+ + 1,2-ditetradec-7-enoyl-sn-glycerol 3-phosphate -> CDP-1,2-ditetradec-7-enoylglycerol + Diphosphate | cytoplasm | 2.7.7.41 | ERR1203950.contigs.RAST.CDS.553 | -
Phosphatidylglycerol synthase (n-C14:1) | CDP-1,2-ditetradec-7-enoylglycerol + Glycerol 3-phosphate -> CMP + H+ + Phosphatidylglycerophosphate (ditetradec-7-enoyl, n-C14:1) | cytoplasm | 2.7.8.5 | ERR1203950.contigs.RAST.CDS.1894 or ERR1203950.contigs.RAST.CDS.2918 or ERR1203950.contigs.RAST.CDS.3306 | -
phosphatidylglycerol phosphate phosphatase (n-C14:1) | H2O + Phosphatidylglycerophosphate (ditetradec-7-enoyl, n-C14:1) -> Phosphatidylglycerol (ditetradec-7-enoyl, n-C14:1) + phosphate | cytoplasm | 3.1.3.27 | ERR1203950.contigs.RAST.CDS.1598 | -
Phosphatidylserine syntase (n-C14:1) | CDP-1,2-ditetradec-7-enoylglycerol + L-serine -> CMP + H+ + phosphatidylserine (ditetradec-7-enoyl, n-C14:1) | cytoplasm | 2.7.8.8 | ERR1203950.contigs.RAST.CDS.2263 | -
Phosphatidylserine decarboxylase (n-C14:1) | H+ + phosphatidylserine (ditetradec-7-enoyl, n-C14:1) -> CO2 + phosphatidylethanolamine (ditetradec-7-enoyl, n-C14:1) | cytoplasm | 4.1.1.65 | ERR1203950.contigs.RAST.CDS.2264 | -
Lysophospholipase L1 (2-acylglycerophosphotidate, n-C14:1) | 1-tetradec-7-enoyl-sn-glycerol 3-phosphate + H2O -> Glycerol 3-phosphate + H+ + tetradecenoate (n-C14:1) | cytoplasm | 3.1.1.5 | ERR1203950.contigs.RAST.CDS.1217 or ERR1203950.contigs.RAST.CDS.1149 or ERR1203950.contigs.RAST.CDS.2877 | -
glycerol-3-phosphate acyltransferase (C16:0) | Glycerol 3-phosphate + Palmitoyl-ACP (n-C16:0ACP) -> 1-hexadecanoyl-sn-glycerol 3-phosphate + acyl carrier protein | cytoplasm | 2.3.1.15 | (ERR1203950.contigs.RAST.CDS.657 or ERR1203950.contigs.RAST.CDS.2323) and ERR1203950.contigs.RAST.CDS.738 | -
palmitoyl-1-acylglycerol-3-phosphate O-acyltransferase | 1-hexadecanoyl-sn-glycerol 3-phosphate + Palmitoyl-CoA (n-C16:0CoA) -> CoA + 1,2-dihexadecanoyl-sn-glycerol 3-phosphate | cytoplasm | 2.3.1.51 | ERR1203950.contigs.RAST.CDS.794 or ERR1203950.contigs.RAST.CDS.1936 | -
CDP-diacylglycerol synthetase (n-C16:0) | CTP + H+ + 1,2-dihexadecanoyl-sn-glycerol 3-phosphate -> CDP-1,2-dihexadecanoylglycerol + Diphosphate | cytoplasm | 2.7.7.41 | ERR1203950.contigs.RAST.CDS.553 | -
Phosphatidylglycerol synthase (n-C16:0) | CDP-1,2-dihexadecanoylglycerol + Glycerol 3-phosphate -> CMP + H+ + Phosphatidylglycerophosphate (dihexadecanoyl, n-C16:0) | cytoplasm | 2.7.8.5 | ERR1203950.contigs.RAST.CDS.3306 or ERR1203950.contigs.RAST.CDS.2918 or ERR1203950.contigs.RAST.CDS.1894 | -
phosphatidylglycerol phosphate phosphatase (n-C16:0) | H2O + Phosphatidylglycerophosphate (dihexadecanoyl, n-C16:0) -> Phosphatidylglycerol (dihexadecanoyl, n-C16:0) + phosphate | cytoplasm | 3.1.3.27 | ERR1203950.contigs.RAST.CDS.1598 | -
Phosphatidylserine syntase (n-C16:0) | CDP-1,2-dihexadecanoylglycerol + L-serine -> CMP + H+ + phosphatidylserine (dihexadecanoyl, n-C16:0) | cytoplasm | 2.7.8.8 | ERR1203950.contigs.RAST.CDS.2263 | -
Phosphatidylserine decarboxylase (n-C16:0) | H+ + phosphatidylserine (dihexadecanoyl, n-C16:0) -> CO2 + phosphatidylethanolamine (dihexadecanoyl, n-C16:0) | cytoplasm | 4.1.1.65 | ERR1203950.contigs.RAST.CDS.2264 | -
1-hexadecanoyl-sn-glycerol 3-phosphate O-acyltransferase (n-C16:0) | 1-hexadecanoyl-sn-glycerol 3-phosphate + Palmitoyl-ACP (n-C16:0ACP) -> acyl carrier protein + 1,2-dihexadecanoyl-sn-glycerol 3-phosphate | cytoplasm | 2.3.1.51 | ERR1203950.contigs.RAST.CDS.794 or ERR1203950.contigs.RAST.CDS.1936 | -
Lysophospholipase L1 (2-acylglycerophosphotidate, n-C16:0) | 1-hexadecanoyl-sn-glycerol 3-phosphate + H2O -> Glycerol 3-phosphate + H+ + Hexadecanoate (n-C16:0) | cytoplasm | 3.1.1.5 | ERR1203950.contigs.RAST.CDS.1217 or ERR1203950.contigs.RAST.CDS.1149 or ERR1203950.contigs.RAST.CDS.2877 | -
glycerol-3-phosphate acyltransferase (C16:1) | Glycerol 3-phosphate + cis-hexadec-9-enoyl-[acyl-carrier protein] (n-C16:1) -> 1-hexadec-9-enoyl-sn-glycerol 3-phosphate + acyl carrier protein | cytoplasm | 2.3.1.15 | (ERR1203950.contigs.RAST.CDS.2323 or ERR1203950.contigs.RAST.CDS.657) and ERR1203950.contigs.RAST.CDS.738 | -
1-hexadec-7-enoyl-sn-glycerol 3-phosphate O-acyltransferase (n-C16:1) | 1-hexadec-9-enoyl-sn-glycerol 3-phosphate + cis-hexadec-9-enoyl-[acyl-carrier protein] (n-C16:1) -> acyl carrier protein + 1,2-dihexadec-9-enoyl-sn-glycerol 3-phosphate | cytoplasm | 2.3.1.51 | ERR1203950.contigs.RAST.CDS.1936 or ERR1203950.contigs.RAST.CDS.794 | -
CDP-diacylglycerol synthetase (n-C16:1) | CTP + H+ + 1,2-dihexadec-9-enoyl-sn-glycerol 3-phosphate -> CDP-1,2-dihexadec-9-enoylglycerol + Diphosphate | cytoplasm | 2.7.7.41 | ERR1203950.contigs.RAST.CDS.553 | -
Phosphatidylglycerol synthase (n-C16:1) | CDP-1,2-dihexadec-9-enoylglycerol + Glycerol 3-phosphate -> CMP + H+ + Phosphatidylglycerophosphate (dihexadec-9-enoyl, n-C16:1) | cytoplasm | 2.7.8.5 | ERR1203950.contigs.RAST.CDS.1894 or ERR1203950.contigs.RAST.CDS.2918 or ERR1203950.contigs.RAST.CDS.3306 | -
phosphatidylglycerol phosphate phosphatase (n-C16:1) | H2O + Phosphatidylglycerophosphate (dihexadec-9-enoyl, n-C16:1) -> Phosphatidylglycerol (dihexadec-9-enoyl, n-C16:1) + phosphate | cytoplasm | 3.1.3.27 | ERR1203950.contigs.RAST.CDS.1598 | -
Phosphatidylserine syntase (n-C16:1) | CDP-1,2-dihexadec-9-enoylglycerol + L-serine -> CMP + H+ + phosphatidylserine (dihexadec-9-enoyl, n-C16:1) | cytoplasm | 2.7.8.8 | ERR1203950.contigs.RAST.CDS.2263 | -
Phosphatidylserine decarboxylase (n-C16:1) | H+ + phosphatidylserine (dihexadec-9-enoyl, n-C16:1) -> CO2 + phosphatidylethanolamine (dihexadec-9enoyl, n-C16:1) | cytoplasm | 4.1.1.65 | ERR1203950.contigs.RAST.CDS.2264 | -
Lysophospholipase L1 (2-acylglycerophosphotidate, n-C16:1) | 1-hexadec-9-enoyl-sn-glycerol 3-phosphate + H2O -> Glycerol 3-phosphate + H+ + Hexadecenoate (n-C16:1) | cytoplasm | 3.1.1.5 | ERR1203950.contigs.RAST.CDS.1217 or ERR1203950.contigs.RAST.CDS.2877 or ERR1203950.contigs.RAST.CDS.1149 | -
glycerol-3-phosphate acyltransferase (C18:0) | Glycerol 3-phosphate + Octadecanoyl-ACP (n-C18:0ACP) -> 1-octadecanoyl-sn-glycerol 3-phosphate + acyl carrier protein | cytoplasm | 2.3.1.15 | (ERR1203950.contigs.RAST.CDS.657 or ERR1203950.contigs.RAST.CDS.2323) and ERR1203950.contigs.RAST.CDS.738 | -
stearoyl-1-acylglycerol-3-phosphate O-acyltransferase | 1-octadecanoyl-sn-glycerol 3-phosphate + Stearoyl-CoA (n-C18:0CoA) -> CoA + 1,2-dioctadecanoyl-sn-glycerol 3-phosphate | cytoplasm | 2.3.1.51 | ERR1203950.contigs.RAST.CDS.1936 or ERR1203950.contigs.RAST.CDS.794 | -
CDP-diacylglycerol synthetase (n-C18:0) | CTP + H+ + 1,2-dioctadecanoyl-sn-glycerol 3-phosphate -> CDP-1,2-dioctadecanoylglycerol + Diphosphate | cytoplasm | 2.7.7.41 | ERR1203950.contigs.RAST.CDS.553 | -
Phosphatidylglycerol synthase (n-C18:0) | CDP-1,2-dioctadecanoylglycerol + Glycerol 3-phosphate -> CMP + H+ + Phosphatidylglycerophosphate (dioctadecanoyl, n-C18:0) | cytoplasm | 2.7.8.5 | ERR1203950.contigs.RAST.CDS.1894 or ERR1203950.contigs.RAST.CDS.3306 or ERR1203950.contigs.RAST.CDS.2918 | -
phosphatidylglycerol phosphate phosphatase (n-C18:0) | H2O + Phosphatidylglycerophosphate (dioctadecanoyl, n-C18:0) -> Phosphatidylglycerol (dioctadecanoyl, n-C18:0) + phosphate | cytoplasm | 3.1.3.27 | ERR1203950.contigs.RAST.CDS.1598 | -
Phosphatidylserine syntase (n-C18:0) | CDP-1,2-dioctadecanoylglycerol + L-serine -> CMP + H+ + phosphatidylserine (dioctadecanoyl, n-C18:0) | cytoplasm | 2.7.8.8 | ERR1203950.contigs.RAST.CDS.2263 | -
Phosphatidylserine decarboxylase (n-C18:0) | H+ + phosphatidylserine (dioctadecanoyl, n-C18:0) -> CO2 + phosphatidylethanolamine (dioctadecanoyl, n-C18:0) | cytoplasm | 4.1.1.65 | ERR1203950.contigs.RAST.CDS.2264 | -
1-octadecanoyl-sn-glycerol 3-phosphate O-acyltransferase (n-C18:0) | 1-octadecanoyl-sn-glycerol 3-phosphate + Octadecanoyl-ACP (n-C18:0ACP) -> acyl carrier protein + 1,2-dioctadecanoyl-sn-glycerol 3-phosphate | cytoplasm | 2.3.1.51 | ERR1203950.contigs.RAST.CDS.1936 or ERR1203950.contigs.RAST.CDS.794 | -
Lysophospholipase L1 (2-acylglycerophosphotidate, n-C18:0) | 1-octadecanoyl-sn-glycerol 3-phosphate + H2O -> Glycerol 3-phosphate + H+ + octadecanoate (n-C18:0) | cytoplasm | 3.1.1.5 | ERR1203950.contigs.RAST.CDS.1217 or ERR1203950.contigs.RAST.CDS.2877 or ERR1203950.contigs.RAST.CDS.1149 | -
glycerol-3-phosphate acyltransferase (C18:1) | Glycerol 3-phosphate + cis-octadec-11-enoyl-[acyl-carrier protein] (n-C18:1) -> 1-octadec-11-enoyl-sn-glycerol 3-phosphate + acyl carrier protein | cytoplasm | 2.3.1.15 | ERR1203950.contigs.RAST.CDS.738 and (ERR1203950.contigs.RAST.CDS.657 or ERR1203950.contigs.RAST.CDS.2323) | -
1-octadec-7-enoyl-sn-glycerol 3-phosphate O-acyltransferase (n-C18:1) | 1-octadec-11-enoyl-sn-glycerol 3-phosphate + cis-octadec-11-enoyl-[acyl-carrier protein] (n-C18:1) -> acyl carrier protein + 1,2-dioctadec-11-enoyl-sn-glycerol 3-phosphate | cytoplasm | 2.3.1.51 | ERR1203950.contigs.RAST.CDS.794 or ERR1203950.contigs.RAST.CDS.1936 | -
CDP-diacylglycerol synthetase (n-C18:1) | CTP + H+ + 1,2-dioctadec-11-enoyl-sn-glycerol 3-phosphate -> CDP-1,2-dioctadec-11-enoylglycerol + Diphosphate | cytoplasm | 2.7.7.41 | ERR1203950.contigs.RAST.CDS.553 | -
Phosphatidylglycerol synthase (n-C18:1) | CDP-1,2-dioctadec-11-enoylglycerol + Glycerol 3-phosphate -> CMP + H+ + Phosphatidylglycerophosphate (dioctadec-11-enoyl, n-C18:1) | cytoplasm | 2.7.8.5 | ERR1203950.contigs.RAST.CDS.3306 or ERR1203950.contigs.RAST.CDS.2918 or ERR1203950.contigs.RAST.CDS.1894 | -
phosphatidylglycerol phosphate phosphatase (n-C18:1) | H2O + Phosphatidylglycerophosphate (dioctadec-11-enoyl, n-C18:1) -> Phosphatidylglycerol (dioctadec-11-enoyl, n-C18:1) + phosphate | cytoplasm | 3.1.3.27 | ERR1203950.contigs.RAST.CDS.1598 | -
Phosphatidylserine syntase (n-C18:1) | CDP-1,2-dioctadec-11-enoylglycerol + L-serine -> CMP + H+ + phosphatidylserine (dioctadec-11-enoyl, n-C18:1) | cytoplasm | 2.7.8.8 | ERR1203950.contigs.RAST.CDS.2263 | -
Phosphatidylserine decarboxylase (n-C18:1) | H+ + phosphatidylserine (dioctadec-11-enoyl, n-C18:1) -> CO2 + phosphatidylethanolamine (dioctadec-11-enoyl, n-C18:1) | cytoplasm | 4.1.1.65 | ERR1203950.contigs.RAST.CDS.2264 | -
Lysophospholipase L1 (2-acylglycerophosphotidate, n-C18:1) | 1-octadec-11-enoyl-sn-glycerol 3-phosphate + H2O -> Glycerol 3-phosphate + H+ + octadecenoate (n-C18:1) | cytoplasm | 3.1.1.5 | ERR1203950.contigs.RAST.CDS.1217 or ERR1203950.contigs.RAST.CDS.2877 or ERR1203950.contigs.RAST.CDS.1149 | -
anteisopentadecanoyl-glycerol-3-phosphate O-acyltransferase | fa4coa,Anteiso-C15:0 CoA Anteisopentadecanoyl-CoA + Glycerol 3-phosphate + H+ -> 1-anteisopentadecanoyl-sn-glycerol 3-phosphate (12-methyl-tetradecanoyl, anteiso-C15) + CoA | cytoplasm | 2.3.1.15 | ERR1203950.contigs.RAST.CDS.738 and (ERR1203950.contigs.RAST.CDS.657 or ERR1203950.contigs.RAST.CDS.2323) | -
anteisopentadecanoyl-1-acylglycerol-3-phosphate O-acyltransferase | 1-anteisopentadecanoyl-sn-glycerol 3-phosphate (12-methyl-tetradecanoyl, anteiso-C15) + fa4coa,Anteiso-C15:0 CoA Anteisopentadecanoyl-CoA -> CoA + H+ + 1,2-dianteisopentadecanoyl-sn-glycerol 3-phosphate (12-methyl-tetradecanoyl, anteiso-C15) | cytoplasm | 2.3.1.51 | ERR1203950.contigs.RAST.CDS.1936 or ERR1203950.contigs.RAST.CDS.794 | -
anteisopentadecanoyl-phosphatidate cytidylyltransferase | CTP + H+ + 1,2-dianteisopentadecanoyl-sn-glycerol 3-phosphate (12-methyl-tetradecanoyl, anteiso-C15) -> CDP-1,2-dianteisopentadecanoylglycerol (12-methyl-tetradecanoyl, anteiso-C15) + Diphosphate | cytoplasm | 2.7.7.41 | ERR1203950.contigs.RAST.CDS.553 | -
anteisopentadecanoyl-CDPdiacylglycerolsn-glycerol-3-phosphate 3-phosphatidyltransferase | CDP-1,2-dianteisopentadecanoylglycerol (12-methyl-tetradecanoyl, anteiso-C15) + Glycerol 3-phosphate -> CMP + H+ + Phosphatidylglycerophosphate (12-methyl-tetradecanoyl, anteiso-C15) | cytoplasm | 2.7.8.5 | ERR1203950.contigs.RAST.CDS.1894 or ERR1203950.contigs.RAST.CDS.2918 or ERR1203950.contigs.RAST.CDS.3306 | -
anteisopentadecanoyl-Phosphatidylglycerophosphate phosphohydrolase | H2O + Phosphatidylglycerophosphate (12-methyl-tetradecanoyl, anteiso-C15) -> Phosphatidylglycerol (12-methyl-tetradecanoyl, anteiso-C15) + phosphate | cytoplasm | 3.1.3.27 | ERR1203950.contigs.RAST.CDS.1598 | -
anteisopentadecanoyl-CDPdiacylglycerol-serine O-phosphatidyltransferase | CDP-1,2-dianteisopentadecanoylglycerol (12-methyl-tetradecanoyl, anteiso-C15) + L-serine -> CMP + H+ + Phosphatidylserine (12-methyl-tetradecanoyl, anteiso-C15) | cytoplasm | 2.7.8.8 | ERR1203950.contigs.RAST.CDS.2263 | -
anteisopentadecanoyl-phosphatidylserine decarboxylase | H+ + Phosphatidylserine (12-methyl-tetradecanoyl, anteiso-C15) -> CO2 + Phosphatidylethanolamine (12-methyl-tetradecanoyl, anteiso-C15) | cytoplasm | 4.1.1.65 | ERR1203950.contigs.RAST.CDS.2264 | -
anteisoheptadecanoyl-glycerol-3-phosphate O-acyltransferase | fa12coa,Anteiso-C17:0 CoA Anteisoheptadecanoyl-CoA + Glycerol 3-phosphate -> 1-anteisoheptadecanoyl-sn-glycerol 3-phosphate (14-methyl-hexadecanoyl, anteiso-C17) + CoA | cytoplasm | 2.3.1.15 | (ERR1203950.contigs.RAST.CDS.2323 or ERR1203950.contigs.RAST.CDS.657) and ERR1203950.contigs.RAST.CDS.738 | -
anteisoheptadecanoyl-1-acylglycerol-3-phosphate O-acyltransferase | 1-anteisoheptadecanoyl-sn-glycerol 3-phosphate (14-methyl-hexadecanoyl, anteiso-C17) + fa12coa,Anteiso-C17:0 CoA Anteisoheptadecanoyl-CoA -> CoA + 1,2-dianteisoheptadecanoyl-sn-glycerol 3-phosphate (14-methyl-hexadecanoyl, anteiso-C17) | cytoplasm | 2.3.1.51 | ERR1203950.contigs.RAST.CDS.1936 or ERR1203950.contigs.RAST.CDS.794 | -